One subsystem of AGORA2 Bacteroides sp 1 1 6, a genome-scale metabolic model of Bacteroides sp 1 1 6, version 2.01: 13 reactions and 12 genes.

1. ATP phosphoribosyltransferase, EC 2.4.2.17
   ATP + 5-Phospho-alpha-D-ribose 1-diphosphate → Diphosphate + 1-(5-Phosphoribosyl)-ATP  (cytosol)
   Genes: 469586.3.33_1.peg

2. phosphoribosyl-ATP pyrophosphatase, EC 3.6.1.31
   H2O + 1-(5-Phosphoribosyl)-ATP → H+ + Diphosphate + 1-(5-Phosphoribosyl)-AMP  (cytosol)
   Genes: 469586.3.4415_5_4.peg

3. phosphoribosyl-AMP cyclohydrolase, EC 3.5.4.19
   H2O + 1-(5-Phosphoribosyl)-AMP → 1-(5-Phosphoribosyl)-5-[(5-phosphoribosylamino)methylideneamino]imidazole-4-carboxamide  (cytosol)
   Genes: 469586.3.4415_5_4.peg

4. 1-(5-phosphoribosyl)-5-[(5-phosphoribosylamino)methylideneamino)imidazole-4-carboxamide isomerase, EC 5.3.1.16
   1-(5-Phosphoribosyl)-5-[(5-phosphoribosylamino)methylideneamino]imidazole-4-carboxamide ⇌ 5-[(5-phospho-1-deoxyribulos-1-ylamino)methylideneamino]-1-(5-phosphoribosyl)imidazole-4-carboxamide  (cytosol)
   Genes: 469586.3.4417_6.peg

5. Imidazole-glycerol-3-phosphate synthase, EC 2.4.2.-
   L-glutamine + 5-[(5-phospho-1-deoxyribulos-1-ylamino)methylideneamino]-1-(5-phosphoribosyl)imidazole-4-carboxamide → 5-Amino-1-(5-Phospho-D-ribosyl)imidazole-4-carboxamide + D-erythro-1-(Imidazol-4-yl)glycerol 3-phosphate + L-glutamate + H+  (cytosol)
   Genes: 469586.3.4418_7.peg

6. imidazoleglycerol-phosphate dehydratase, EC 4.2.1.19
   D-erythro-1-(Imidazol-4-yl)glycerol 3-phosphate → H2O + 3-(Imidazol-4-yl)-2-oxopropyl phosphate  (cytosol)
   Genes: 469586.3.36_11_8.peg

7. Histidinol-phosphate aminotransferase (EC 2.6.1.9)
   2-Oxoglutarate + L-Histidinol phosphate ⇌ L-glutamate + 3-(Imidazol-4-yl)-2-oxopropyl phosphate  (cytosol)
   Genes: 469586.3.35_9.peg

8. histidinol-phosphatase, EC 3.1.3.15
   H2O + L-Histidinol phosphate → L-Histidinol + phosphate  (cytosol)
   Genes: 469586.3.2146_11.peg or 469586.3.36_11_8.peg or 469586.3.4527_11.peg

9. histidinol dehydrogenase, EC 1.1.1.23
   H2O + L-Histidinol + 2 NAD+ → 3 H+ + L-histidine + 2 NADH  (cytosol)
   Genes: 469586.3.34_15.peg

10. Histidase, EC 4.3.1.3
   L-histidine → Ammonium + Urocanate  (cytosol)
   Genes: 469586.3.peg.5130

11. Urocanase, EC 4.2.1.49
   H2O + Urocanate → 4-Imidazolone-5-propanoate  (cytosol)
   Genes: 469586.3.peg.1716

12. L-histidinol:NAD+ oxidoreductase
   L-Histidinol + NAD+ ⇌ H+ + L-Histidinal + NADH  (cytosol)
   Genes: 469586.3.peg.34

13. L-histidinal:NAD+ oxidoreductase
   H2O + L-Histidinal + NAD+ → 2 H+ + L-histidine + NADH  (cytosol)
   Genes: 469586.3.peg.34

Subsystem: Histidine metabolism